Zymosterol biosynthesis in Monodelphis domestica

Class: Steroid biosynthesis. Proteins placed by automatic annotation (unreviewed entries).

Sub-pathway: zymosterol from lanosterol
Step 5 of 6: 3beta-hydroxysteroid 3-dehydrogenase (EC 1.1.1.270); 3beta-(or 20alpha)-hydroxysteroid dehydrogenase (EC 1.1.1.210); 17beta-estradiol 17-dehydrogenase (EC 1.1.1.62). Genes: HSD17B7 (A0A5F8HKC2)
  a 3beta-hydroxysteroid + NADP(+) = a 3-oxosteroid + NADPH + H(+) [RHEA:34787]
  3-dehydro-4alpha-methylzymosterol + NADPH + H(+) = 4alpha-methylzymosterol + NADP(+) [RHEA:36379]
  5alpha-androstane-3beta,17beta-diol + NADP(+) = 17beta-hydroxy-5alpha-androstan-3-one + NADPH + H(+) [RHEA:16297]
  17beta-estradiol + NADP(+) = estrone + NADPH + H(+) [RHEA:24616]
  4alpha-methyl-5alpha-cholest-8-en-3-one + NADPH + H(+) = 4alpha-methyl-5alpha-cholest-8-en-3beta-ol + NADP(+) [RHEA:46832]
  5alpha-cholest-8-en-3-one + NADPH + H(+) = 5alpha-cholest-8-en-3beta-ol + NADP(+) [RHEA:46852]
  zymosterone + NADPH + H(+) = zymosterol + NADP(+) [RHEA:33459]
  4alpha-methyl-5alpha-cholest-7-en-3beta-ol + NADP(+) = 4alpha-methyl-5alpha-cholest-7-en-3-one + NADPH + H(+) [RHEA:18409]
Step 5 of 6: 3beta-hydroxysteroid 3-dehydrogenase (EC 1.1.1.270); 17beta-estradiol 17-dehydrogenase (EC 1.1.1.62); 3beta-(or 20alpha)-hydroxysteroid dehydrogenase (EC 1.1.1.210). Genes: HSD17B7 (F7GHF2)
  a 3beta-hydroxysteroid + NADP(+) = a 3-oxosteroid + NADPH + H(+) [RHEA:34787]
  3-dehydro-4alpha-methylzymosterol + NADPH + H(+) = 4alpha-methylzymosterol + NADP(+) [RHEA:36379]
  zymosterone + NADPH + H(+) = zymosterol + NADP(+) [RHEA:33459]
  17beta-estradiol + NADP(+) = estrone + NADPH + H(+) [RHEA:24616]
  4alpha-methyl-5alpha-cholest-8-en-3-one + NADPH + H(+) = 4alpha-methyl-5alpha-cholest-8-en-3beta-ol + NADP(+) [RHEA:46832]
  5alpha-cholest-8-en-3-one + NADPH + H(+) = 5alpha-cholest-8-en-3beta-ol + NADP(+) [RHEA:46852]
  5alpha-androstane-3beta,17beta-diol + NADP(+) = 17beta-hydroxy-5alpha-androstan-3-one + NADPH + H(+) [RHEA:16297]
  4alpha-methyl-5alpha-cholest-7-en-3beta-ol + NADP(+) = 4alpha-methyl-5alpha-cholest-7-en-3-one + NADPH + H(+) [RHEA:18409]
